Agmatine biosynthesis in Myxococcus llanfairpwllgwyngyllgogerychwyrndrobwllllantysiliogogogochensis

Class: Amine and polyamine biosynthesis. Proteins placed by automatic annotation (unreviewed entries).

Sub-pathway: agmatine from L-arginine
Step 1 of 1: arginine decarboxylase (EC 4.1.1.19). Genes: speA (FJV41_13720, A0A540X3X5)
  L-arginine + H(+) = agmatine + CO2 [RHEA:17641]
